Valine, leucine and isoleucine degradation - Bradyrhizobium japonicum E109
KEGG pathway bjp00280
Organism: Bradyrhizobium japonicum E109 (Prokaryotes > Bacteria > Alphaproteobacteria > Bradyrhizobium)
Projected from a reference pathway through KEGG orthologs, so not all of it need apply to this organism.
Class: Metabolism > Amino acid metabolism

[Propanoyl-CoA metabolism, propanoyl-CoA => succinyl-CoA (module M00741, complete in this genome)]
1. Propanoyl-CoA => (S)-Methylmalonyl-CoA. ATP + Propanoyl-CoA + HCO3- <=> ADP + Orthophosphate + (S)-Methylmalonyl-CoA (R01859, EC 6.4.1.3). Catalysed by propionyl-CoA carboxylase alpha subunit: RN69_21905; propionyl-CoA carboxylase beta subunit: RN69_21510.
2. (S)-Methylmalonyl-CoA <=> (R)-Methylmalonyl-CoA. (R)-Methylmalonyl-CoA <=> (S)-Methylmalonyl-CoA (R02765, EC 5.1.99.1). Catalysed by methylmalonyl-CoA/ethylmalonyl-CoA epimerase: RN69_23335.
3. (R)-Methylmalonyl-CoA <=> Succinyl-CoA (R00833, EC 5.4.99.2). Catalysed by methylmalonyl-CoA mutase: RN69_32530, RN69_32540.

[Leucine degradation, leucine => acetoacetate + acetyl-CoA (module M00036, partly present)]
1. L-Leucine <=> 4-Methyl-2-oxopentanoate. L-Leucine + 2-Oxoglutarate <=> 4-Methyl-2-oxopentanoate + L-Glutamate (R01090, EC 2.6.1.42). Catalysed by branched-chain amino acid aminotransferase: RN69_01190, RN69_09040.
2. 4-Methyl-2-oxopentanoate + Enzyme N6-(lipoyl)lysine => [Dihydrolipoyllysine-residue (2-methylpropanoyl)transferase] S-(3-methylbutanoyl)dihydrolipoyllysine. Reaction R07601 then R07602. No gene is listed for this step.
3. [Dihydrolipoyllysine-residue (2-methylpropanoyl)transferase] S-(3-methylbutanoyl)dihydrolipoyllysine => 3-Methylbutanoyl-CoA + Enzyme N6-(dihydrolipoyl)lysine. Reaction R04097. No gene is listed for this step.
4. Enzyme N6-(dihydrolipoyl)lysine => Enzyme N6-(lipoyl)lysine. Enzyme N6-(dihydrolipoyl)lysine + NAD+ <=> Enzyme N6-(lipoyl)lysine + NADH + H+ (R07618, EC 1.8.1.4). Catalysed by dihydrolipoyl dehydrogenase: RN69_24060, RN69_02025.
5. From the product of step 3: 3-Methylbutanoyl-CoA => 3-Methylcrotonyl-CoA. 3-Methylbutanoyl-CoA + FAD <=> 3-Methylcrotonyl-CoA + FADH2 (R04095, EC 1.3.8.4, 1.3.8.7). Catalysed by acyl-CoA dehydrogenase: RN69_04770, RN69_04905, RN69_12805, RN69_00625, RN69_33110, RN69_00725, RN69_30055, RN69_32870, RN69_21160, RN69_29020, RN69_33075, RN69_10365, RN69_10515; isovaleryl-CoA dehydrogenase: RN69_26035.
6. 3-Methylcrotonyl-CoA => 3-Methylglutaconyl-CoA. ATP + 3-Methylcrotonyl-CoA + HCO3- <=> ADP + Orthophosphate + 3-Methylglutaconyl-CoA (R04138, EC 6.4.1.4). Catalysed by 3-methylcrotonyl-CoA carboxylase alpha subunit: RN69_26025; 3-methylcrotonyl-CoA carboxylase beta subunit: RN69_26030.
7. 3-Methylglutaconyl-CoA <=> (S)-3-Hydroxy-3-methylglutaryl-CoA. (S)-3-Hydroxy-3-methylglutaryl-CoA <=> 3-Methylglutaconyl-CoA + H2O (R02085, EC 4.2.1.18). Catalysed by methylglutaconyl-CoA hydratase: RN69_00610.
8. (S)-3-Hydroxy-3-methylglutaryl-CoA => Acetoacetate. (S)-3-Hydroxy-3-methylglutaryl-CoA <=> Acetyl-CoA + Acetoacetate (R01360, EC 4.1.3.4). Catalysed by hydroxymethylglutaryl-CoA lyase: RN69_26020, RN69_24335, RN69_34695.

[Further reactions]
* (S)-2-Methylbutanoyl-CoA => 2-Methylbut-2-enoyl-CoA. (S)-2-Methylbutanoyl-CoA + Acceptor <=> 2-Methylbut-2-enoyl-CoA + Reduced acceptor (R03172, EC 1.3.8.7). Catalysed by acyl-CoA dehydrogenase: RN69_04770, RN69_04905, RN69_12805, RN69_00625, RN69_33110, RN69_00725, RN69_30055, RN69_32870, RN69_21160, RN69_29020, RN69_33075, RN69_10365, RN69_10515.
* 2-Methylbut-2-enoyl-CoA => (2S,3S)-3-Hydroxy-2-methylbutanoyl-CoA. (2S,3S)-3-Hydroxy-2-methylbutanoyl-CoA <=> 2-Methylbut-2-enoyl-CoA + H2O (R04204, EC 4.2.1.17). Catalysed by enoyl-CoA hydratase: RN69_32640; 3-hydroxyacyl-CoA dehydrogenase / enoyl-CoA hydratase / 3-hydroxybutyryl-CoA epimerase: RN69_42080, RN69_35925.
* (2S,3S)-3-Hydroxy-2-methylbutanoyl-CoA <=> 2-Methylacetoacetyl-CoA. (2S,3S)-3-Hydroxy-2-methylbutanoyl-CoA + NAD+ <=> 2-Methylacetoacetyl-CoA + NADH + H+ (R04203, EC 1.1.1.35). Catalysed by 3-hydroxyacyl-CoA dehydrogenase / enoyl-CoA hydratase / 3-hydroxybutyryl-CoA epimerase: RN69_42080, RN69_35925.
* 2-Methylacetoacetyl-CoA => Propanoyl-CoA + Acetyl-CoA. Propanoyl-CoA + Acetyl-CoA <=> CoA + 2-Methylacetoacetyl-CoA (R00927, EC 2.3.1.16). Catalysed by acetyl-CoA acyltransferase: RN69_40785, RN69_07585, RN69_09410.
* Acetyl-CoA <=> Acetoacetyl-CoA. 2 Acetyl-CoA <=> CoA + Acetoacetyl-CoA (R00238, EC 2.3.1.16, 2.3.1.9). Catalysed by acetyl-CoA C-acetyltransferase: RN69_01175, RN69_42075, RN69_28530, RN69_17110, RN69_40785, RN69_07585, RN69_21605, RN69_28655, RN69_33135, RN69_35930, RN69_09410.
* 2-Methylpropanoyl-CoA => 2-Methylprop-2-enoyl-CoA. 2-Methylpropanoyl-CoA + Acceptor <=> 2-Methylprop-2-enoyl-CoA + Reduced acceptor (R02661, EC 1.3.8.7). Catalysed by acyl-CoA dehydrogenase: RN69_04770, RN69_04905, RN69_12805, RN69_00625, RN69_33110, RN69_00725, RN69_30055, RN69_32870, RN69_21160, RN69_29020, RN69_33075, RN69_10365, RN69_10515.
* 2-Methylprop-2-enoyl-CoA => (S)-3-Hydroxyisobutyryl-CoA. 2-Methylprop-2-enoyl-CoA + H2O <=> (S)-3-Hydroxyisobutyryl-CoA (R04224, EC 4.2.1.17). Catalysed by enoyl-CoA hydratase: RN69_32640; 3-hydroxyacyl-CoA dehydrogenase / enoyl-CoA hydratase / 3-hydroxybutyryl-CoA epimerase: RN69_42080, RN69_35925.
* (S)-3-Hydroxyisobutyrate <=> (S)-Methylmalonate semialdehyde. (S)-3-Hydroxyisobutyrate + NAD+ <=> (S)-Methylmalonate semialdehyde + NADH + H+ (R05066, EC 1.1.1.31). Catalysed by 3-hydroxyisobutyrate dehydrogenase: RN69_28490, RN69_29765, RN69_26675.
* (S)-Methylmalonate semialdehyde => Methylmalonate. (S)-Methylmalonate semialdehyde + NAD+ + H2O <=> Methylmalonate + NADH + H+ (R03869, EC 1.2.1.3). Catalysed by aldehyde dehydrogenase (NAD+): RN69_08340, RN69_29485, RN69_19165, RN69_33705.
* Methylmalonate => (R)-Methylmalonyl-CoA. Methylmalonate + CoA + ATP <=> (R)-Methylmalonyl-CoA + AMP + Diphosphate (R03383, EC 6.2.1.-). Catalysed by malonyl-CoA/methylmalonyl-CoA synthetase: RN69_02335.
* 3-Methylcrotonyl-CoA <=> 3-Hydroxyisovaleryl-CoA. 3-Hydroxyisovaleryl-CoA <=> 3-Methylcrotonyl-CoA + H2O (R04137, EC 4.2.1.17). Catalysed by enoyl-CoA hydratase: RN69_32640; 3-hydroxyacyl-CoA dehydrogenase / enoyl-CoA hydratase / 3-hydroxybutyryl-CoA epimerase: RN69_42080, RN69_35925.
* Acetoacetate <=> Acetoacetyl-CoA. Succinyl-CoA + Acetoacetate <=> Succinate + Acetoacetyl-CoA (R00410, EC 2.8.3.5). Catalysed by 3-oxoacid CoA-transferase subunit A: RN69_11345; 3-oxoacid CoA-transferase subunit B: RN69_11350.
* Acetoacetate => Acetoacetyl-CoA. ATP + Acetoacetate + CoA <=> AMP + Diphosphate + Acetoacetyl-CoA (R01357, EC 6.2.1.16). Catalysed by acetoacetyl-CoA synthetase: RN69_24660.
* L-Valine <=> 3-Methyl-2-oxobutanoic acid. L-Valine + 2-Oxoglutarate <=> 3-Methyl-2-oxobutanoic acid + L-Glutamate (R01214, EC 2.6.1.42). Catalysed by branched-chain amino acid aminotransferase: RN69_01190, RN69_09040.
* 2-Methyl-3-oxopropanoate => Propanoyl-CoA. 2-Methyl-3-oxopropanoate + CoA + NAD+ <=> Propanoyl-CoA + CO2 + NADH + H+ (R00922, EC 1.2.1.27). Catalysed by malonate-semialdehyde dehydrogenase (acetylating) / methylmalonate-semialdehyde dehydrogenase: RN69_28505.
* L-Isoleucine <=> (S)-3-Methyl-2-oxopentanoic acid. L-Isoleucine + 2-Oxoglutarate <=> (S)-3-Methyl-2-oxopentanoic acid + L-Glutamate (R02199, EC 2.6.1.42). Catalysed by branched-chain amino acid aminotransferase: RN69_01190, RN69_09040.
* L-3-Aminoisobutanoate <=> (S)-Methylmalonate semialdehyde. L-Alanine + (S)-Methylmalonate semialdehyde <=> Pyruvate + L-3-Aminoisobutanoate (R04187, EC 2.6.1.18). Catalysed by beta-alanine--pyruvate transaminase: RN69_37020.

[Modules complete in this genome]
* Propanoyl-CoA metabolism, propanoyl-CoA => succinyl-CoA (M00741)
